Organism: Danio rerio

Ligands in cell-cell communication lists:
apoa1a (Apolipoprotein A-Ia): listed by ConnectomeDB2025; inferred from the human pair; PMID 16150825
apoba: listed by ConnectomeDB2025; inferred from the human pair; PMID 11327878, 12031600
apoeb (Apolipoprotein Eb): listed by ConnectomeDB2025; inferred from the human pair; PMID 12036962
asgr1a: listed by ConnectomeDB2025; inferred from the human pair; PMID 34508778
cxcl8a: listed by ConnectomeDB2025; inferred from the human pair; PMID 11986215
f8: listed by ConnectomeDB2025; inferred from the human pair; PMID 15840700
lrpap1: listed by ConnectomeDB2025; inferred from the human pair; PMID 7822276

Receptor: ldlra